Organism: Homo sapiens

Components:
- FTH1 (Ferritin heavy chain, UniProt P02794)
- ZNF133 (Zinc finger protein 133, UniProt P52736)
- NCOA4 (Nuclear receptor coactivator 4, UniProt Q13772)

hu.MAP: huMAP3_10812.1
Evidence: machine learning method evidence used in automatic assertion (ECO:0008004)

Complex: Predicted complex FTH1-NCOA4-ZNF133
Complex Portal accession: CPX-21830